Pathway: Fluorobenzoate degradation - Parasphingopyxis sp. CP4
KEGG pathway parp00364
Organism: Parasphingopyxis sp. CP4 (Prokaryotes > Bacteria > Alphaproteobacteria > Parasphingopyxis)
The steps and any description are KEGG's general ones. This genome's genes are matched to them by orthology.
Only part of this genome's gene assignments is listed here.
Class: Metabolism > Xenobiotics biodegradation and metabolism

Reactions
- 5-Fluoromuconolactone => 2-Maleylacetate. 5-Fluoromuconolactone + H2O <=> 2-Maleylacetate + Hydrofluoric acid (R08120, EC 3.1.1.45). Catalysed by carboxymethylenebutenolidase: HFP51_11270.
- 4-Fluoromuconolactone => 2-Maleylacetate. 4-Fluoromuconolactone + H2O <=> 2-Maleylacetate + Hydrofluoric acid (R08121, EC 3.1.1.45). Catalysed by carboxymethylenebutenolidase: HFP51_11270.
